Organism: Lonicera japonica
Source: MapMan bin assignment (PLAZA 5.0)

Genes assigned to this bin (1):
- Lj2A365G87

MapMan bin: DNA damage response > base excision repair (BER) > methyladenine-DNA glycosylase (MAG)
Identifier: 14.5.3
Parent bin: DNA damage response > base excision repair (BER)
